Organism: Homo sapiens
Evidence: text mining, prediction, high-throughput screens or automatic expansion of pathway diagrams; not curated as such by hand

Text-mined or predicted regulation:
1. Transcription factors without a cited paper, each regulates transcription of [this gene product]: CTCF, EGR1, ESR1, HNF4A, STAT1, TFAP2C, ZNF263 [PAZAR, DoRothEA confidence D]; FOXA1 [ARACNe-GTEx, PAZAR, DoRothEA confidence D]; KDM5B, MBD3, NR1H2, SOX9, SREBF2, TGIF2, THAP1, TP63, ZBTB33, ZBTB7A, ZHX1, ZNF592 [ReMap, DoRothEA confidence D]; MYC [ENCODE-proximal]

Target: TMEM184A
Identifier: Q6ZMB5
Protein name: Transmembrane protein 184A